# Predicted complex CAV1-FAM8A1-MMGT1-OSBPL8 and others
Organism: Homo sapiens
Complex Portal accession: CPX-16361

Components:
- PHB1 (Prohibitin 1, UniProt P35232)
- CAV1 (Caveolin-1, UniProt Q03135)
- RABL3 (Rab-like protein 3, UniProt Q5HYI8)
- PIP4P1 (Type 1 phosphatidylinositol 4,5-bisphosphate 4-phosphatase, UniProt Q86T03)
- MMGT1 (ER membrane protein complex subunit 5, UniProt Q8N4V1)
- PHB2 (Prohibitin-2, UniProt Q99623)
- TMUB1 (Transmembrane and ubiquitin-like domain-containing protein 1, UniProt Q9BVT8)
- OSBPL8 (Oxysterol-binding protein-related protein 8, UniProt Q9BZF1)
- FAM8A1 (Protein FAM8A1, UniProt Q9UBU6)
- VDAC3 (Non-selective voltage-gated ion channel VDAC3, UniProt Q9Y277)

hu.MAP: huMAP3_09671.1
Evidence: machine learning method evidence used in automatic assertion (ECO:0008004)